MapMan bin: RNA processing > organelle machinery > post-transcriptional gene expression regulation > plastidial mRNA processing factor (PPR10)
Species: Trifolium pratense
Database: MapMan bin assignment (PLAZA 5.0)
Identifier: 16.11.5.3
Parent bin: RNA processing > organelle machinery > post-transcriptional gene expression regulation

Genes assigned to this bin (2):
- TPR.G20572
- TPR.G8314
